Organism: Medicago truncatula
Source: MapMan bin assignment (PLAZA 5.0)

Genes assigned to this bin (2):
- Medtr1g087140
- Medtr1g090850

MapMan bin: Phytohormone action > cytokinin > perception and signal transduction > signalling pathway activator (CKI1)
Identifier: 11.4.2.3
Parent bin: Phytohormone action > cytokinin > perception and signal transduction
